A KEGG organism pathway
Organism: Xiamenia xianingshaonis (Prokaryotes > Bacteria > Actinomycetota > Xiamenia)
Derived from the reference map by orthology, which does not show that the pathway is active here.

Reactions:
* 2-Oxo-3-hydroxy-4-phosphobutanoate <=> O-Phospho-4-hydroxy-L-threonine. O-Phospho-4-hydroxy-L-threonine + 2-Oxoglutarate <=> 2-Oxo-3-hydroxy-4-phosphobutanoate + L-Glutamate (R05085, EC 2.6.1.52). Catalysed by phosphoserine aminotransferase: serC (J7S26_02800).
* D-Ribose 5-phosphate + D-Glyceraldehyde 3-phosphate + L-Glutamine => Pyridoxal phosphate. D-Ribose 5-phosphate + D-Glyceraldehyde 3-phosphate + L-Glutamine <=> Pyridoxal phosphate + L-Glutamate + 3 H2O + Orthophosphate (R10089, EC 4.3.3.6). Catalysed by pyridoxal 5'-phosphate synthase pdxS subunit: pdxS (J7S26_01430); pyridoxal 5'-phosphate synthase pdxT subunit: pdxT (J7S26_01425).
* O-Phospho-4-hydroxy-L-threonine => 4-Hydroxy-L-threonine. O-Phospho-4-hydroxy-L-threonine + H2O <=> 4-Hydroxy-L-threonine + Orthophosphate (R05086, EC 4.2.3.1). Catalysed by threonine synthase: J7S26_05895.
* Pyridoxal => Pyridoxal phosphate. ATP + Pyridoxal <=> ADP + Pyridoxal phosphate (R00174, EC 2.7.1.35). Catalysed by pyridoxine kinase: J7S26_00640.
* Pyridoxine => Pyridoxine phosphate. ATP + Pyridoxine <=> ADP + Pyridoxine phosphate (R01909, EC 2.7.1.35). Catalysed by pyridoxine kinase: J7S26_00640.
* Pyridoxamine => Pyridoxamine phosphate. ATP + Pyridoxamine <=> ADP + Pyridoxamine phosphate (R02493, EC 2.7.1.35). Catalysed by pyridoxine kinase: J7S26_00640.

The pathway described above: Vitamin B6 metabolism - Xiamenia xianingshaonis
KEGG pathway ebz00750
Class: Metabolism > Metabolism of cofactors and vitamins

Modules complete in this genome:
* Pyridoxal phosphate biosynthesis, R5P + glyceraldehyde-3P + glutamine => pyridoxal-P (M00916)
